Pentose phosphate pathway in Algoriphagus machipongonensis

Class: Carbohydrate degradation. Proteins placed by automatic annotation (unreviewed entries).

Sub-pathway: D-glyceraldehyde 3-phosphate and beta-D-fructose 6-phosphate from D-ribose 5-phosphate and D-xylulose 5-phosphate (non-oxidative stage)
Step 2 of 3: transaldolase (EC 2.2.1.2). Genes: tal (ALPR1_07045, A3HZH5)
  D-sedoheptulose 7-phosphate + D-glyceraldehyde 3-phosphate = D-erythrose 4-phosphate + beta-D-fructose 6-phosphate [RHEA:17053]

Sub-pathway: D-ribulose 5-phosphate from D-glucose 6-phosphate (oxidative stage)
Step 1 of 3: glucose-6-phosphate dehydrogenase (NADP(+)) (EC 1.1.1.49); glucose-6-phosphate dehydrogenase [NAD(P)(+)] (EC 1.1.1.363). Genes: zwf (ALPR1_03055, A3HVL4)
  D-glucose 6-phosphate + NADP(+) = 6-phospho-D-glucono-1,5-lactone + NADPH + H(+) [RHEA:15841]
Step 2 of 3: 6-phosphogluconolactonase (EC 3.1.1.31). Genes: pgl (ALPR1_03050, A3HVL3)
  6-phospho-D-glucono-1,5-lactone + H2O = 6-phospho-D-gluconate + H(+) [RHEA:12556]
Step 3 of 3: phosphogluconate dehydrogenase (NADP(+)-dependent, decarboxylating) (EC 1.1.1.44). Genes: ALPR1_03060 (A3HVL5)
  6-phospho-D-gluconate + NADP(+) = D-ribulose 5-phosphate + CO2 + NADPH [RHEA:10116]
